Pathway: Ribosome - Pseudobacillus badius
KEGG pathway bbad03010
Organism: Pseudobacillus badius (Prokaryotes > Bacteria > Bacilli > Pseudobacillus)
Projected from a reference pathway through KEGG orthologs, so not all of it need apply to this organism.
Class: Genetic Information Processing > Translation

[Genes]
  K7T73_09640: S1 RNA-binding domain-containing protein [K02945]
  rpsA (K7T73_11665): 30S ribosomal protein S1 [K02945]
  rpsB (K7T73_06355): 30S ribosomal protein S2 [K02967]
  rpsC (K7T73_00700): 30S ribosomal protein S3 [K02982]
  rpsD (K7T73_14890): 30S ribosomal protein S4 [K02986]
  rpsE (K7T73_00755): 30S ribosomal protein S5 [K02988]
  rpsF (K7T73_19825): 30S ribosomal protein S6 [K02990]
  rpsG (K7T73_00650): 30S ribosomal protein S7 [K02992]
  rpsH (K7T73_00740): 30S ribosomal protein S8 [K02994]
  rpsI (K7T73_00845): 30S ribosomal protein S9 [K02996]
  rpsJ (K7T73_00665): 30S ribosomal protein S10 [K02946]
  rpsK (K7T73_00800): 30S ribosomal protein S11 [K02948]
  rpsL (K7T73_00645): 30S ribosomal protein S12 [K02950]
  rpsM (K7T73_00795): 30S ribosomal protein S13 [K02952]
  rpsN (K7T73_00735): 30S ribosomal protein S14 [K02954]
  rpsO (K7T73_06450): 30S ribosomal protein S15 [K02956]
  rpsP (K7T73_06095): 30S ribosomal protein S16 [K02959]
  rpsQ (K7T73_00715): 30S ribosomal protein S17 [K02961]
  rpsR (K7T73_19815): 30S ribosomal protein S18 [K02963]
  rpsS (K7T73_00690): 30S ribosomal protein S19 [K02965]
  rpsT (K7T73_13540): 30S ribosomal protein S20 [K02968]
  rpsU (K7T73_13470): 30S ribosomal protein S21 [K02970]
  rplA (K7T73_00610): 50S ribosomal protein L1 [K02863]
  rplB (K7T73_00685): 50S ribosomal protein L2 [K02886]
  rplC (K7T73_00670): 50S ribosomal protein L3 [K02906]
  rplD (K7T73_00675): 50S ribosomal protein L4 [K02926]
  rplE (K7T73_00730): 50S ribosomal protein L5 [K02931]
  rplF (K7T73_00745): 50S ribosomal protein L6 [K02933]
  rplL (K7T73_00620): 50S ribosomal protein L7/L12 [K02935]
  rplI (K7T73_19795): 50S ribosomal protein L9 [K02939]
  rplJ (K7T73_00615): 50S ribosomal protein L10 [K02864]
  rplK (K7T73_00605): 50S ribosomal protein L11 [K02867]
  rplM (K7T73_00840): 50S ribosomal protein L13 [K02871]
  rplN (K7T73_00720): 50S ribosomal protein L14 [K02874]
  rplO (K7T73_00765): 50S ribosomal protein L15 [K02876]
  rplP (K7T73_00705): 50S ribosomal protein L16 [K02878]
  rplQ (K7T73_00810): 50S ribosomal protein L17 [K02879]
  rplR (K7T73_00750): 50S ribosomal protein L18 [K02881]
  rplS (K7T73_06120): 50S ribosomal protein L19 [K02884]
  rplT (K7T73_14585): 50S ribosomal protein L20 [K02887]
  rplU (K7T73_13985): 50S ribosomal protein L21 [K02888]
  rplV (K7T73_00695): 50S ribosomal protein L22 [K02890]
  rplW (K7T73_00680): 50S ribosomal protein L23 [K02892]
  rplX (K7T73_00725): 50S ribosomal protein L24 [K02895]
  K7T73_00295: 50S ribosomal protein L25/general stress protein Ctc [K02897]
  rpmA (K7T73_13975): 50S ribosomal protein L27 [K02899]
  rpmB (K7T73_06015): 50S ribosomal protein L28 [K02902]
  rpmC (K7T73_00710): 50S ribosomal protein L29 [K02904]
  rpmD (K7T73_00760): 50S ribosomal protein L30 [K02907]
  rpmE (K7T73_18840): 50S ribosomal protein L31 [K02909]
  rpmF (K7T73_05715): 50S ribosomal protein L32 [K02911]
  rpmG (K7T73_00590): 50S ribosomal protein L33 [K02913]
  rpmG (K7T73_13215): 50S ribosomal protein L33 [K02913]
  rpmG (K7T73_13900): 50S ribosomal protein L33 [K02913]
  rpmH (K7T73_19905): 50S ribosomal protein L34 [K02914]
  rpmI (K7T73_14590): 50S ribosomal protein L35 [K02916]
  rpmJ (K7T73_00790): 50S ribosomal protein L36 [K02919]
  K7T73_00640: 50S ribosomal protein L7ae-like protein [K07590]
  K7T73_00040: 16S ribosomal RNA [K01977]
  K7T73_00145: 16S ribosomal RNA [K01977]
  K7T73_00440: 16S ribosomal RNA [K01977]
  K7T73_00500: 16S ribosomal RNA [K01977]
  K7T73_01890: 16S ribosomal RNA [K01977]
  K7T73_02235: 16S ribosomal RNA [K01977]
  K7T73_07635: 16S ribosomal RNA [K01977]
  K7T73_15310: 16S ribosomal RNA [K01977]
  K7T73_20790: 16S ribosomal RNA [K01977]
  K7T73_00900: 16S ribosomal RNA [K01977]
  K7T73_03390: 16S ribosomal RNA [K01977]
  K7T73_00505: 23S ribosomal RNA [K01980]
  K7T73_00055: 23S ribosomal RNA [K01980]
  K7T73_00160: 23S ribosomal RNA [K01980]
  K7T73_03395: 23S ribosomal RNA [K01980]
  K7T73_07640: 23S ribosomal RNA [K01980]
  K7T73_20785: 23S ribosomal RNA [K01980]
  K7T73_00445: 23S ribosomal RNA [K01980]
  K7T73_00905: 23S ribosomal RNA [K01980]
  K7T73_01895: 23S ribosomal RNA [K01980]
  K7T73_02240: 23S ribosomal RNA [K01980]
  K7T73_15305: 23S ribosomal RNA [K01980]
  rrf (K7T73_00910): 5S ribosomal RNA [K01985]
  rrf (K7T73_00060): 5S ribosomal RNA [K01985]
  rrf (K7T73_15300): 5S ribosomal RNA [K01985]
  rrf (K7T73_00165): 5S ribosomal RNA [K01985]
  rrf (K7T73_00450): 5S ribosomal RNA [K01985]
  rrf (K7T73_00510): 5S ribosomal RNA [K01985]
  rrf (K7T73_01900): 5S ribosomal RNA [K01985]
  rrf (K7T73_02245): 5S ribosomal RNA [K01985]
  rrf (K7T73_03400): 5S ribosomal RNA [K01985]
  rrf (K7T73_07645): 5S ribosomal RNA [K01985]
  rrf (K7T73_20780): 5S ribosomal RNA [K01985]
